IMP biosynthesis via salvage pathway in Phyllobacterium trifolii

Class: Purine metabolism. Proteins placed by automatic annotation (unreviewed entries).

Sub-pathway: IMP from hypoxanthine
Step 1 of 1: hypoxanthine phosphoribosyltransferase (EC 2.4.2.8). Genes: FHS21_004732 (A0A839UIC0)
  GMP + diphosphate = guanine + 5-phospho-alpha-D-ribose 1-diphosphate [RHEA:25424]
  IMP + diphosphate = hypoxanthine + 5-phospho-alpha-D-ribose 1-diphosphate [RHEA:17973]
